Organism: Gaeumannomyces tritici R3-111a-1. Proteins placed by automatic annotation (unreviewed entries).

Sub-pathway: N-acetyl-alpha-D-glucosamine 1-phosphate from alpha-D-glucosamine 6-phosphate (route I)
Step 1 of 2: glucosamine-phosphate N-acetyltransferase (EC 2.3.1.4). Genes: 20345239 (J3NU30), 20351522 (J3PC41)
  D-glucosamine 6-phosphate + acetyl-CoA = N-acetyl-D-glucosamine 6-phosphate + CoA + H(+) [RHEA:10292]
Step 2 of 2: phosphoacetylglucosamine mutase (EC 5.4.2.3). Genes: 20350605 (J3P9G6)
  N-acetyl-alpha-D-glucosamine 1-phosphate = N-acetyl-D-glucosamine 6-phosphate [RHEA:23804]

Sub-pathway: alpha-D-glucosamine 6-phosphate from D-fructose 6-phosphate
Step 1 of 1: glutamine--fructose-6-phosphate transaminase (isomerizing) (EC 2.6.1.16). Genes: 20341691 (J3NIZ9)
  D-fructose 6-phosphate + L-glutamine = D-glucosamine 6-phosphate + L-glutamate [RHEA:13237]

Not placed at a step:
Other members. Genes: 20345436 (J3NUM3)

Pathway: UDP-N-acetyl-alpha-D-glucosamine biosynthesis (nucleotide-sugar biosynthesis) in Gaeumannomyces tritici R3-111a-1.
